# Nicotinate and nicotinamide metabolism - Phytobacter ursingii
KEGG pathway kin00760
Organism: Phytobacter ursingii (Prokaryotes > Bacteria > Enterobacteria > Phytobacter)
Projected from a reference pathway through KEGG orthologs, so not all of it need apply to this organism.
Class: Metabolism > Metabolism of cofactors and vitamins

[NAD biosynthesis, aspartate => quinolinate => NAD (module M00115, complete in this genome)]
1. L-Aspartate => Iminoaspartate. L-Aspartate + Oxygen <=> Iminoaspartate + Hydrogen peroxide (R00481, EC 1.4.3.16). Catalysed by L-aspartate oxidase: AB182_05650.
2. Iminoaspartate => Quinolinate. Quinolinate + 2 H2O + Orthophosphate <=> Iminoaspartate + Glycerone phosphate (R04292, EC 2.5.1.72). Catalysed by quinolinate synthase: AB182_17505.
3. Quinolinate => Nicotinate D-ribonucleotide. Nicotinate D-ribonucleotide + Diphosphate + CO2 <=> Quinolinate + 5-Phospho-alpha-D-ribose 1-diphosphate (R03348, EC 2.4.2.19). Catalysed by nicotinate-nucleotide pyrophosphorylase (carboxylating): AB182_21175.
4. Nicotinate D-ribonucleotide <=> Deamino-NAD+. ATP + Nicotinate D-ribonucleotide <=> Diphosphate + Deamino-NAD+ (R03005, EC 2.7.7.1, 2.7.7.18). Catalysed by nicotinate-nucleotide adenylyltransferase: AB182_17895; HTH-type transcriptional regulator, transcriptional repressor of NAD biosynthesis genes: AB182_21795.
5. Deamino-NAD+ => NAD+. ATP + Deamino-NAD+ + Ammonia <=> AMP + Diphosphate + NAD+ (R00189, EC 6.3.1.5). Catalysed by NAD+ synthase: nadE (AB182_10145).

[Further reactions]
* Succinate semialdehyde => Succinate. Succinate semialdehyde + NAD+ + H2O <=> Succinate + NADH + H+ (R00713, EC 1.2.1.16, 1.2.1.24). Catalysed by succinate-semialdehyde dehydrogenase / glutarate-semialdehyde dehydrogenase: gabD (AB182_28130); succinate-semialdehyde dehydrogenase: AB182_11715.
* Succinate semialdehyde => Succinate. Succinate semialdehyde + NADP+ + H2O <=> Succinate + NADPH + H+ (R00714, EC 1.2.1.16, 1.2.1.79). Catalysed by succinate-semialdehyde dehydrogenase / glutarate-semialdehyde dehydrogenase: gabD; succinate-semialdehyde dehydrogenase: AB182_11715.
* Nicotinate D-ribonucleotide <=> Nicotinate. Nicotinate D-ribonucleotide + Diphosphate + ADP + Orthophosphate <=> Nicotinate + 5-Phospho-alpha-D-ribose 1-diphosphate + ATP + H2O + H+ (R01724, EC 6.3.4.21). Catalysed by nicotinate phosphoribosyltransferase: AB182_16420.
* Nicotinate D-ribonucleotide => Nicotinate D-ribonucleoside. Nicotinate D-ribonucleotide + H2O <=> Nicotinate D-ribonucleoside + Orthophosphate (R03346, EC 3.1.3.5). Catalysed by 5'-nucleotidase: AB182_17775; 5'/3'-nucleotidase: surE (AB182_04625); 5'-nucleotidase / UDP-sugar diphosphatase: ushA (AB182_19475).
* Nicotinate D-ribonucleoside <=> Nicotinate. Nicotinate D-ribonucleoside + Orthophosphate <=> Nicotinate + alpha-D-Ribose 1-phosphate + H+ (R02295, EC 2.4.2.1). Catalysed by purine-nucleoside phosphorylase: deoD (AB182_21820).
* Deamino-NAD+ => Nicotinate D-ribonucleotide. Deamino-NAD+ + H2O <=> AMP + Nicotinate D-ribonucleotide (R03004, EC 3.6.1.22, 3.6.1.9). Catalysed by NAD+ diphosphatase: nudC (AB182_23755); nucleoside triphosphate diphosphatase: mazG (AB182_04515).
* Nicotinamide => Nicotinate. Nicotinamide + H2O <=> Nicotinate + Ammonia (R01268, EC 3.5.1.19). Catalysed by nicotinamidase/pyrazinamidase: AB182_09975.
* NAD+ => Nicotinamide D-ribonucleotide. NAD+ + H2O <=> AMP + Nicotinamide D-ribonucleotide (R00103, EC 3.6.1.22, 3.6.1.9). Catalysed by NAD+ diphosphatase: nudC; nucleoside triphosphate diphosphatase: mazG.
* Nicotinamide D-ribonucleotide <=> NAD+. ATP + Nicotinamide D-ribonucleotide <=> Diphosphate + NAD+ (R00137, EC 2.7.7.1, 2.7.7.18). Catalysed by nicotinate-nucleotide adenylyltransferase: AB182_17895; HTH-type transcriptional regulator, transcriptional repressor of NAD biosynthesis genes: AB182_21795.
* NAD+ => NADP+. ATP + NAD+ <=> ADP + NADP+ (R00104, EC 2.7.1.23). Catalysed by NAD+ kinase: ppnK (AB182_05230).
* NAD+ <=> NADP+. NADPH + NAD+ <=> NADP+ + NADH (R00112, EC 1.6.1.1). Catalysed by NAD(P) transhydrogenase: AB182_24425.
* NAD+ => Nicotinamide. NAD+ + Histone N6-acetyl-L-lysine + H2O <=> Nicotinamide + Histone-L-lysine + O-Acetyl-ADP-ribose + H+ (R10633, EC 2.3.1.286). Catalysed by NAD-dependent protein deacetylase/lipoamidase: AB182_09700.
* NAD+ => Nicotinamide. NAD+ + Protein N6-acetyl-L-lysine + H2O <=> Nicotinamide + Protein lysine + O-Acetyl-ADP-ribose + H+ (R10634, EC 2.3.1.286). Catalysed by NAD-dependent protein deacetylase/lipoamidase: AB182_09700.
* NAD+ <=> NADP+. NADPH + NAD+ + H+ <=> NADP+ + NADH + H+ (R13176, EC 7.1.1.1). Catalysed by proton-translocating NAD(P)+ transhydrogenase subunit alpha: pntA (AB182_10745); proton-translocating NAD(P)+ transhydrogenase subunit beta: pntB (AB182_10750).
* Nicotinamide D-ribonucleotide <=> Nicotinamide. Nicotinamide D-ribonucleotide + Diphosphate <=> Nicotinamide + 5-Phospho-alpha-D-ribose 1-diphosphate (R01271, EC 2.4.2.12). Catalysed by nicotinamide phosphoribosyltransferase: AB182_27600.
* Nicotinamide D-ribonucleotide => Nicotinate D-ribonucleotide. Nicotinamide D-ribonucleotide + H2O <=> Nicotinate D-ribonucleotide + Ammonia (R02322, EC 3.5.1.42). Catalysed by nicotinamide-nucleotide amidase: AB182_04930.
* Nicotinamide D-ribonucleotide => Nicotinamide-beta-riboside. Nicotinamide D-ribonucleotide + H2O <=> Nicotinamide-beta-riboside + Orthophosphate (R02323, EC 3.1.3.5). Catalysed by 5'-nucleotidase: AB182_17775; 5'/3'-nucleotidase: surE; 5'-nucleotidase / UDP-sugar diphosphatase: ushA.
* Nicotinamide-beta-riboside <=> Nicotinamide. Nicotinamide-beta-riboside + Orthophosphate <=> Nicotinamide + alpha-D-Ribose 1-phosphate (R02294, EC 2.4.2.1). Catalysed by purine-nucleoside phosphorylase: deoD.
* Nicotinamide-beta-riboside => Nicotinamide D-ribonucleotide. ATP + Nicotinamide-beta-riboside <=> ADP + Nicotinamide D-ribonucleotide (R02324, EC 2.7.1.22). Catalysed by HTH-type transcriptional regulator, transcriptional repressor of NAD biosynthesis genes: AB182_21795.

[Modules complete in this genome]
* NAD biosynthesis, aspartate => quinolinate => NAD (M00115)
